EMBL GEMs Pseudorhodobacter antarcticus KCTC 23700: Central Metabolism
Organism: Pseudorhodobacter antarcticus KCTC 23700
5 reactions and 8 genes.
The model file names no subsystems; reactions are grouped by the subsystem or pathway that their identifiers have in BiGG, VMH, KEGG or MetaCyc, so a group may be only a fragment of its pathway.

- FAD + Glycerol 3-phosphate -> Dihydroxyacetone phosphate + FADH2 in the cytosol. Glycerol-3-phosphate dehydrogenase (FAD) (EC 1.1.99.5), encoded by WP_050519311.1.
- H+ + NADPH + Succinic semialdehyde <-> Gamma-hydroxybutyrate + NADP+ in the cytosol. Gamma-hydroxybutyrate dehydrogenase (NADPH) (EC 1.1.1.-, 1.1.1.), encoded by WP_050520113.1.
- Myo-Inositol + NAD+ -> H+ + NADH + 2-Inosose in the cytosol. Inositol 2-dehydrogenase (EC 1.1.1.18), encoded by WP_050519707.1 or WP_050520901.1.
- Acetoacetate + Succinyl-CoA -> Acetoacetyl-CoA + Succinate in the cytosol. 3-oxoacid CoA-transferase (Succinyl-CoA: acetoacetate) (EC 2.8.3.5), encoded by WP_050520416.1 or WP_050520736.1 or WP_050520737.1 or (WP_050520736.1 and WP_050520737.1).
- ATP + Phosphate + Pyruvate -> AMP + H+ + Phosphoenolpyruvate + Diphosphate in the cytosol. Pyruvate,phosphate dikinase. (EC 2.7.9.1), encoded by WP_050518794.1.